D-Allulose Degradation (SMP0413498)

Organism: Escherichia coli IHE3034
Category: Metabolite Pathway / Metabolic
Propagated by homology from SMP0000845

Summary
D-allose can be used as source of carbon for E.coli. D-allose is imported into E.coli by D-allose ABC transporter without phosphorylation. Allose-6-phosphate isomerase and allulose-6-phosphate 3-epimerase catalyze the remaining reactions resulting in D-allulose 6 phosphate and Beta-D-fructofuranose 6-phosphate respectively. Once Beta D fructofuranose 6-phosphate is synthesized, it can be used in the glycolysis and pyruvatedehydrogenase pathway.

Reactions among these elements
1. D-allopyranose + Adenosine triphosphate => Adenosine diphosphate + Hydrogen Ion + aldehydo-D-allose 6-phosphate; catalysed by D-allose kinase

Compounds and other labels in the diagram
aldehydo-D-allose 6-phosphate; D-allopyranose; D-allulose 6-phosphate; β-D-fructofuranose 6-phosphate

References
PMID 8265357, PMID 9278503, PMID 16738553, PMID 8576032, PMID 7610040